UMP biosynthesis via salvage pathway in Peronospora effusa

Class: Pyrimidine metabolism. Proteins placed by automatic annotation (unreviewed entries).

Sub-pathway: UMP from uridine
Step 1 of 1: uridine/cytidine kinase (EC 2.7.1.48). Genes: DD238_006958 (A0A3M6VF61)
  cytidine + ATP = CMP + ADP + H(+) [RHEA:24674]
  uridine + ATP = UMP + ADP + H(+) [RHEA:16825]

Not placed at a step:
Other members. Genes: DD238_001159 (A0A3M6VGI5)
